A KEGG organism pathway
Organism: Corynebacterium gottingense (Prokaryotes > Bacteria > Actinomycetota > Corynebacterium)
Projected from a reference pathway through KEGG orthologs, so not all of it need apply to this organism.
Only part of this genome's gene assignments is listed here.

[Reactions]
* trans-3-Chloro-2-propene-1-ol => trans-3-Chloroallyl aldehyde. trans-3-Chloro-2-propene-1-ol + NAD+ <=> trans-3-Chloroallyl aldehyde + NADH + H+ (R05233, EC 1.1.1.1). Catalysed by alcohol dehydrogenase, propanol-preferring: adh (CGOTT_10410).
* cis-3-Chloro-2-propene-1-ol => cis-3-Chloroallyl aldehyde. cis-3-Chloro-2-propene-1-ol + NAD+ <=> cis-3-Chloroallyl aldehyde + NADH + H+ (R05234, EC 1.1.1.1). Catalysed by alcohol dehydrogenase, propanol-preferring: adh.

The pathway described above: Chloroalkane and chloroalkene degradation - Corynebacterium gottingense
KEGG pathway cgoi00625
Class: Metabolism > Xenobiotics biodegradation and metabolism
